MapMan bin: RNA processing > pre-RNA splicing > spliceosome-associated non-snRNP factor activities > splicing factor (RSZ32/33)
Species: Marchantia polymorpha
Database: MapMan bin assignment (MapMan store resource 538)
Identifier: 16.1.4.6
Parent bin: RNA processing > pre-RNA splicing > spliceosome-associated non-snRNP factor activities

Genes assigned to this bin (1):
- mapoly0052s0092
